EMBL GEMs Micromonospora rosaria DSM 803: Reactions with no subsystem
Organism: Micromonospora rosaria DSM 803
24 reactions and 16 genes.

1. Alcohol dehydrogenase (propanol) (ALCD3), EC 1.1.1.202
   Nicotinamide adenine dinucleotide + 1-Propanol <=> H+ + Nicotinamide adenine dinucleotide - reduced + Propanal  (cytosol)
   Genes: WP_067364435.1

2. Alcohol dehydrogenase (butanol) NADP depnedent (ALCD4y), EC 1.1.1, 1.1.1.-, 1.1.1.1
   Nicotinamide adenine dinucleotide phosphate + Butanol => Butanal + H+ + Nicotinamide adenine dinucleotide phosphate - reduced  (cytosol)

3. Cystathionine b synthase (CYSTS_2)
   L-Homocysteine + L-Serine => H2O + L Cystathionine  (cytosol)

4. Cystathionine g lyase (CYSTGL_1)
   H2O + L Cystathionine => 2-Oxobutanoate + L-Cysteine + Ammonium  (cytosol)
   Genes: WP_067360115.1

5. Cysteine lyase (nadph) (CYSLY3)
   L-Cysteine + H+ + Nicotinamide adenine dinucleotide phosphate - reduced => L-Alanine + Hydrogen sulfide + Nicotinamide adenine dinucleotide phosphate  (cytosol)
   Genes: WP_067370026.1

6. Biomass reaction (Growth)
   0.000215957 10-Formyltetrahydrofolate + 0.497466 L-Alanine + 0.000215957 S-Adenosyl-L-methionine + 0.286451 L-Arginine + 0.233442 L-Asparagine + 0.233442 L-Aspartate + 52.4155 ATP + 0.00504062 Calcium + 0.00504062 Chloride + 0.000557809 Coenzyme A + 9.68419e-05 Co2+ + 0.129292 CTP + 0.000686609 Cu2+ + 0.0886878 L-Cysteine + 0.0253397 DATP + 0.0261638 DCTP + 0.0261638 DGTP + 0.0253397 DTTP + 0.000215957 Flavin adenine dinucleotide oxidized + 0.00650293 Fe2+ + 0.00756142 Fe3+ + 0.254849 L-Glutamine + 0.254849 L-Glutamate + 0.59329 Glycine + 0.208303 GTP + 47.0666 H2O + 0.0917461 L-Histidine + 0.281354 L-Isoleucine + 0.189029 Potassium + 0.436303 L-Leucine + 0.332324 L-Lysine + 0.148832 L-Methionine + 0.00840103 Magnesium + 0.000215957 5,10-Methylenetetrahydrofolate + 0.000669178 Mn2+ + 9.68419e-05 Menaquinol 8 + 0.00177318 Nicotinamide adenine dinucleotide + 0.000432883 Nicotinamide adenine dinucleotide phosphate + 0.179414 L-Phenylalanine + 0.214074 L-Proline + 0.000215957 Pyridoxal 5'-phosphate + 0.000215957 Riboflavin + 0.208977 L-Serine + 0.004201 Sulfate + 0.000215957 5,6,7,8-Tetrahydrofolate + 0.000215957 Thiamine diphosphate + 0.245675 L-Threonine + 0.0550478 L-Tryptophan + 0.133541 L-Tyrosine + 0.0968419 Undecaprenyl-diphospho-N-acetylmuramoyl-(N-acetylglucosamine)-L-ala-D-glu-meso-2,6-diaminopimeloyl-D-ala-D-ala + 0.139553 UTP + 0.409798 L-Valine + 0.000330231 Zinc => 52.2462 ADP + 52.2462 H+ + 52.242 Phosphate + 0.749462 Diphosphate  (cytosol)

7. Ferredoxin : nadp reductase (FRNDPR2r_1)
   H+ + Nicotinamide adenine dinucleotide - reduced + 2 Nicotinamide adenine dinucleotide phosphate + Ferredoxin (reduced form 4:2) => Nicotinamide adenine dinucleotide + 2 Nicotinamide adenine dinucleotide phosphate - reduced + Ferredoxin (oxidized form 4:2)  (cytosol)
   Genes: WP_067362650.1

8. 3 hydroxyacyl CoA dehydrogenase  acetoacetyl CoA (HACD1_2)
   Acetoacetyl-CoA + H+ + Nicotinamide adenine dinucleotide - reduced <=> Nicotinamide adenine dinucleotide + S 3 Hydroxybutyryl CoA  (cytosol)
   Genes: WP_067362355.1

9. 3 hydroxyacyl CoA dehydratase  3 hydroxybutanoyl CoA (ECOAH1_2)
   S 3 Hydroxybutyryl CoA <=> Crotonoyl-CoA + H2O  (cytosol)

10. 2-hydroxyhepta-2,4-diene-1,7-dioate isomerase (HHDDI_1)
   2-Hydroxyhepta-2-4-dienedioate <=> 2-Oxohept-3-ene-1,7-dioate  (cytosol)

11. Acetohydroxy acid isomeroreductase (KARA1i), EC 1.1.1.86
   (S)-2-Acetolactate + H+ + Nicotinamide adenine dinucleotide phosphate - reduced => (R)-2,3-Dihydroxy-3-methylbutanoate + Nicotinamide adenine dinucleotide phosphate  (cytosol)
   Genes: WP_067360171.1

12. 3-ketoacyl-CoA thiolase (KAT2), EC 2.3.1.9
   3-Oxohexanoyl-CoA + Coenzyme A => Acetyl-CoA + Butanoyl-CoA  (cytosol)
   Genes: WP_067364592.1 or WP_067366890.1 or WP_067367023.1

13. Hydroxymethylglutaryl CoA synthase (ir) (HMGCOASi), EC 2.3.3.10
   Acetoacetyl-CoA + Acetyl-CoA + H2O => Coenzyme A + H+ + Hydroxymethylglutaryl CoA  (cytosol)

14. 3-ketoacyl-CoA thiolase (KAT3), EC 2.3.1.9
   3-Oxooctanoyl-CoA + Coenzyme A => Acetyl-CoA + Hexanoyl-CoA (n-C6:0CoA)  (cytosol)
   Genes: WP_067364592.1 or WP_067366890.1 or WP_067367023.1

15. 3-ketoacyl-CoA thiolase (KAT4), EC 2.3.1.9
   3-Oxodecanoyl-CoA + Coenzyme A => Acetyl-CoA + Octanoyl-CoA (n-C8:0CoA)  (cytosol)
   Genes: WP_067364592.1 or WP_067366890.1 or WP_067367023.1

16. 3-ketoacyl-CoA thiolase (KAT5), EC 2.3.1.9
   3-Oxododecanoyl-CoA + Coenzyme A => Acetyl-CoA + Decanoyl-CoA (n-C10:0CoA)  (cytosol)
   Genes: WP_067364592.1 or WP_067366890.1 or WP_067367023.1

17. 3-ketoacyl-CoA thiolase (KAT6), EC 2.3.1.9
   3-Oxotetradecanoyl-CoA + Coenzyme A => Acetyl-CoA + Dodecanoyl-CoA (n-C12:0CoA)  (cytosol)
   Genes: WP_067364592.1 or WP_067366890.1 or WP_067367023.1

18. 3-ketoacyl-CoA thiolase (KAT7), EC 2.3.1.9
   3-Oxohexadecanoyl-CoA + Coenzyme A => Acetyl-CoA + Tetradecanoyl-CoA (n-C14:0CoA)  (cytosol)
   Genes: WP_067364592.1 or WP_067366890.1 or WP_067367023.1

19. Nicotinate phosphoribosyltransferase (NCTPPRT)
   Nicotinate D-ribonucleotide + Diphosphate <=> H+ + Nicotinate + 5-Phospho-alpha-D-ribose 1-diphosphate  (cytosol)
   Genes: WP_067361346.1

20. NADH oxidase (NOX), EC 1.6.3.3
   H+ + Nicotinamide adenine dinucleotide - reduced + O2 => Hydrogen peroxide + Nicotinamide adenine dinucleotide  (cytosol)
   Genes: WP_067365884.1 and WP_067366381.1

21. OP4ENH3, EC 4.2.1.80
   H2O + 2-Oxopent-4-enoate => 4-Hydroxy-2-oxopentanoate  (cytosol)
   Genes: WP_067363318.1

22. HOPNTAL3, EC 4.1.3.39
   4-Hydroxy-2-oxopentanoate => Acetaldehyde + Pyruvate  (cytosol)
   Genes: WP_067363321.1

23. Phosphoglycerate mutase (PGM_1), EC 5.4.2.12
   3-Phospho-D-glycerate <=> D-Glycerate 2-phosphate  (cytosol)
   Genes: WP_067359744.1

24. PPGKr, EC 3.1.3.9
   D-Glucose 6-phosphate + H2O => D-Glucose + Phosphate  (cytosol)
   Genes: WP_067363844.1

Genes: WP_067364435.1, WP_067370026.1, WP_067360115.1, WP_067362650.1, WP_067362355.1, WP_067363321.1, WP_067360171.1, WP_067364592.1, WP_067366890.1, WP_067367023.1, WP_067361346.1, WP_067365884.1, WP_067366381.1, WP_067363318.1, WP_067359744.1, WP_067363844.1